L-aspartate biosynthesis

Organism: Prunus avium
Source: SweetcherryCyc enzyme list, placed on PMN pathways by enzyme name (computationally predicted pathway/genome database)

Identifier: ASPARTATESYN-PWY
Synonyms: L-aspartate biosynthesis and degradation
Pathway class: L-aspartate Biosynthesis
Part of: superpathway of L-threonine biosynthesis; superpathway of L-isoleucine biosynthesis I
Linked pathways: L-aspartate -> L-homoserine biosynthesis -> NAD de novo biosynthesis I (from aspartate) -> Amino Acid Biosynthesis -> phosphopantothenate biosynthesis I; oxaloacetate -> TCA cycle I (prokaryotic)
Evidence in the reference record: experimental

Summary (from the reference record of this pathway):
In addition to be a building block for protein synthesis, aspartate, along with glutamate, glutamine, and asparagine are used to transport nitrogen through out the plant, and they represent 70% total free amino acids in Arabidopsis. Nitrogen is first assimilated from the soil into glutamine and glutamate via glutamine synthetase and glutamate synthase, and later into aspartate and asparagine via aspartate aminotransferase and asparagine synthetase. There are six genes in Arabidopsis that encode aspartate aminotransferase, two for the cytosolic isoform (ASP2 and ASP4), two (ASP5 and AtAAT) for the chloroplast, one (ASP1) for mitochondrial, and one (ASP3) for peroxisomal. ASP2 encodes the major cytosolic isoform. It is responsible for synthesizing the bulk of aspartate in the light, which supplies the precursor for asparagine synthesis in the dark[PMID 12068109]. The chloroplast, mitochondrial and peroxisomal isoforms, along with malate dehydrogenase, are predicted to be involved in shuttling reducing powers (NADH) between subcellular compartments via the malate-aspartate shuttle[PMID 16623902].

Steps:
1. oxaloacetate + L-glutamate <=> L-aspartate + 2-oxoglutarate (EC 2.6.1.1; ASPAMINOTRANS-RXN)
   enzyme: aspartate transaminase, encoded by PAV_SC0005507.1_G020.1.MK, PAV_SC0000067.1_G010.1.MK, PAV_SC0007535.1_G040.1.MK, PAV_SC0000800.1_G1110.1.MK, PAV_SC0000800.1_G1120.1.MK, PAV_SC0000890.1_G730.1.MK, PAV_SC0010948.1_G010.1.MK, PAV_SC0001928.1_G020.1.MK

Genes (8): PAV_SC0005507.1_G020.1.MK, PAV_SC0000067.1_G010.1.MK, PAV_SC0007535.1_G040.1.MK, PAV_SC0000800.1_G1110.1.MK, ASP3, PAV_SC0000890.1_G730.1.MK, ASP1, ACS12
